FAD biosynthesis in Pseudothauera nasutitermitis

Class: Cofactor biosynthesis. Proteins placed by automatic annotation (unreviewed entries).

Sub-pathway: FAD from FMN
Step 1 of 1: FAD synthase (EC 2.7.7.2); riboflavin kinase (EC 2.7.1.26). Genes: E6C76_19110 (A0A4S4ARM0)
  FMN + ATP + H(+) = FAD + diphosphate [RHEA:17237]
  riboflavin + ATP = FMN + ADP + H(+) [RHEA:14357]
